A KEGG organism pathway
Organism: Acanthisitta chloris (rifleman) (Eukaryotes > Animals > Birds > Passeriformes)
Derived from the reference map by orthology, which does not show that the pathway is active here.

## Reaction sequence 1
Step 1: Ammonia => Carbamoyl phosphate. 2 ATP + Ammonia + CO2 + H2O <=> 2 ADP + Orthophosphate + Carbamoyl phosphate (R00149, EC 6.3.4.16). Catalysed by carbamoyl-phosphate synthase (ammonia): CPS1 (103807118).
Step 2: Carbamoyl phosphate + L-Ornithine => L-Citrulline. Carbamoyl phosphate + L-Ornithine <=> Orthophosphate + L-Citrulline (R01398, EC 2.1.3.3). Catalysed by ornithine carbamoyltransferase: OTC (103802373).
Step 3: L-Citrulline + L-Aspartate => N-(L-Arginino)succinate. ATP + L-Citrulline + L-Aspartate <=> AMP + Diphosphate + N-(L-Arginino)succinate (R01954, EC 6.3.4.5). Catalysed by argininosuccinate synthase: ASS1 (103808308).
Step 4: N-(L-Arginino)succinate => L-Arginine + Fumarate. N-(L-Arginino)succinate <=> Fumarate + L-Arginine (R01086, EC 4.3.2.1). Catalysed by argininosuccinate lyase: ASL (103800252).
Step 5: L-Arginine => L-Ornithine + Urea. L-Arginine + H2O <=> L-Ornithine + Urea (R00551, EC 3.5.3.1). Catalysed by arginase: ARG2 (103804810).

## Further reactions
* Ammonia => L-Glutamine. ATP + L-Glutamate + Ammonia <=> ADP + Orthophosphate + L-Glutamine (R00253, EC 6.3.1.2). Catalysed by glutamine synthetase: GLUL (103800879), 103801726.
* N-Acetylornithine => L-Ornithine. N-Acetylornithine + H2O <=> Acetate + L-Ornithine (R00669, EC 3.5.1.14). Catalysed by aminoacylase: ACY1 (103807037).
* L-Glutamate <=> Ammonia. L-Glutamate + NAD+ + H2O <=> 2-Oxoglutarate + Ammonia + NADH + H+ (R00243, EC 1.4.1.3). Catalysed by glutamate dehydrogenase (NAD(P)+): GLUD1 (103810485).
* L-Glutamate <=> Ammonia. L-Glutamate + NADP+ + H2O <=> 2-Oxoglutarate + Ammonia + NADPH + H+ (R00248, EC 1.4.1.3). Catalysed by glutamate dehydrogenase (NAD(P)+): GLUD1.
* L-Arginine <=> L-Citrulline. 2 L-Arginine + 4 Oxygen + 3 NADPH + 3 H+ <=> 2 Nitric oxide + 2 L-Citrulline + 3 NADP+ + 4 H2O (R00557, EC 1.14.13.39). Catalysed by nitric-oxide synthase, brain: NOS1 (103801580); nitric-oxide synthase, inducible: NOS2 (103805056).
* L-Glutamine => Ammonia. L-Glutamine + H2O <=> L-Glutamate + Ammonia (R00256, EC 3.5.1.2). Catalysed by glutaminase: 103800629.
* 2-Oxoglutarate => L-Glutamate. L-Alanine + 2-Oxoglutarate <=> Pyruvate + L-Glutamate (R00258, EC 2.6.1.2). Catalysed by alanine transaminase: GPT2 (103808144).
* 2-Oxoglutarate => L-Glutamate. L-Aspartate + 2-Oxoglutarate <=> Oxaloacetate + L-Glutamate (R00355, EC 2.6.1.1). Catalysed by aspartate aminotransferase, cytoplasmic: GOT1 (103800897); aspartate aminotransferase, mitochondrial: GOT2 (103807160).

The pathway described above: Arginine biosynthesis - Acanthisitta chloris (rifleman)
KEGG pathway achl00220
Class: Metabolism > Amino acid metabolism

## Modules complete in this genome
* Urea cycle (M00029)
* Arginine biosynthesis, ornithine => arginine (M00844)
